Organism: Mimulus guttatus
Source: MguttatusCyc enzyme list, placed on PMN pathways by enzyme name (computationally predicted pathway/genome database)

Reaction steps:
1. a dolichyl phosphate + UDP-N-acetyl-α-D-glucosamine => N-acetyl-α-D-glucosaminyl-diphosphodolichol + UMP (EC 2.7.8.15)
   no enzyme is linked to this step in the database
2. N-acetyl-α-D-glucosaminyl-diphosphodolichol + UDP-N-acetyl-α-D-glucosamine => N-acetyl-β-D-glucosaminyl-(1→4)-N-acetyl-α-D-glucosaminyl-diphosphodolichol + H+ + UDP (EC 2.4.1.141)
   enzyme: N-acetylglucosaminyldiphosphodolichol N-acetylglucosaminyltransferase, encoded by Migut.N00707
3. N-acetyl-β-D-glucosaminyl-(1→4)-N-acetyl-α-D-glucosaminyl-diphosphodolichol + GDP-α-D-mannose => β-D-Man-(1→4)-β-D-GlcNAc-(1→4)-α-D-GlcNAc-diphosphodolichol + H+ + GDP (EC 2.4.1.142)
   enzyme: chitobiosyldiphosphodolichol beta-mannosyltransferase, encoded by Migut.M00660
4. β-D-Man-(1→4)-β-D-GlcNAc-(1→4)-α-D-GlcNAc-diphosphodolichol + GDP-α-D-mannose => α-D-Man-(1→3)-β-D-Man-(1→4)-β-D-GlcNAc-(1→4)-α-D-GlcNAc-diphosphodolichol + H+ + GDP (EC 2.4.1.132)
   enzyme: GDP-Man:Man1GlcNAc2-PP-dolichol alpha-1,3-mannosyltransferase, encoded by Migut.H02002
5. α-D-Man-(1→3)-β-D-Man-(1→4)-β-D-GlcNAc-(1→4)-α-D-GlcNAc-diphosphodolichol + GDP-α-D-mannose => α-D-Man-(1→3)-[α-D-Man-(1→6)]-α-D-Man-(1→4)-β-D-GlcNAc-(1→4)-α-D-GlcNAc-diphosphodolichol + H+ + GDP (EC 2.4.1.257)
   enzyme: GDP-Man:Man2GlcNAc2-PP-dolichol alpha-1,6-mannosyltransferase, encoded by Migut.H02002
6. α-D-Man-(1→3)-[α-D-Man-(1→6)]-α-D-Man-(1→4)-β-D-GlcNAc-(1→4)-α-D-GlcNAc-diphosphodolichol + 2 GDP-α-D-mannose => α-D-Man-(1→2)-α-D-Man-(1→2)-α-D-Man-(1→3)-[α-D-Man-(1→6)]-β-D-Man-(1→4)-β-D-GlcNAc-(1→4)-α-D-GlcNAc-diphosphodolichol + 2 GDP + 2 H+ (EC 2.4.1.131)
   enzyme: DP-Man:Man3GlcNAc2-PP-dolichol alpha-1,2-mannosyltransferase, encoded by Migut.F00664
7. α-D-Man-(1→2)-α-D-Man-(1→2)-α-D-Man-(1→3)-[α-D-Man-(1→6)]-β-D-Man-(1→4)-β-D-GlcNAc-(1→4)-α-D-GlcNAc-diphosphodolichol [in] => α-D-Man-(1→2)-α-D-Man-(1→2)-α-D-Man-(1→3)-[α-D-Man-(1→6)]-β-D-Man-(1→4)-β-D-GlcNAc-(1→4)-α-D-GlcNAc-diphosphodolichol [out]
   no enzyme is linked to this step in the database
8. GDP-α-D-mannose + a dolichyl phosphate => a dolichyl β-D-mannosyl phosphate + GDP (EC 2.4.1.83)
   no enzyme is linked to this step in the database
9. a dolichyl β-D-mannosyl phosphate [in] => a dolichyl β-D-mannosyl phosphate [out]
   no enzyme is linked to this step in the database
10. α-D-Man-(1→2)-α-D-Man-(1→2)-α-D-Man-(1→3)-[α-D-Man-(1→6)]-β-D-Man-(1→4)-β-D-GlcNAc-(1→4)-α-D-GlcNAc-diphosphodolichol + a dolichyl β-D-mannosyl phosphate => α-D-Man-(1→2)-α-D-Man-(1→2)-α-D-Man-(1→3)-[α-D-Man-(1→3)-α-D-Man-(1→6)]-β-D-Man-(1→4)-β-D-GlcNAc-(1→4)-α-D-GlcNAc-diphosphodolichol + a dolichyl phosphate + H+ (EC 2.4.1.258)
   enzyme: dolichyl-P-Man:Man5GlcNAc2-PP-dolichol alpha-1,3-mannosyltransferase, encoded by Migut.D00196
   follows step 7
11. α-D-Man-(1→2)-α-D-Man-(1→2)-α-D-Man-(1→3)-[α-D-Man-(1→3)-α-D-Man-(1→6)]-β-D-Man-(1→4)-β-D-GlcNAc-(1→4)-α-D-GlcNAc-diphosphodolichol + a dolichyl β-D-mannosyl phosphate => α-D-Man-(1→2)-α-D-Man-(1→2)-α-D-Man-(1→3)-[α-D-Man-(1→2)-α-D-Man-(1→3)-α-D-Man-(1→6)]-β-D-Man-(1→4)-β-D-GlcNAc-(1→4)-α-D-GlcNAc-diphosphodolichol + a dolichyl phosphate + H+ (EC 2.4.1.259)
   enzyme: (mannosyl)6-(N-acetylglucosaminyl)2-diphosphodolichol:dolichyl beta-D-mannosyl phosphate mannosyl transferase, encoded by Migut.K00275, Migut.H01992
12. α-D-Man-(1→2)-α-D-Man-(1→2)-α-D-Man-(1→3)-[α-D-Man-(1→2)-α-D-Man-(1→3)-α-D-Man-(1→6)]-β-D-Man-(1→4)-β-D-GlcNAc-(1→4)-α-D-GlcNAc-diphosphodolichol + a dolichyl β-D-mannosyl phosphate => α-D-Man-a-(1→2)-α-D-Man-(1→2)-α-D-Man-(1→3)-[α-D-Man-(1→2)-α-D-Man-(1→3)-[α-D-Man-(1→6)]-α-D-Man-(1→6)]-β-D-Man-(1→4)-β-D-GlcNAc-(1→4)-α-D-GlcNAc-diphosphodolichol + a dolichyl phosphate + H+ (EC 2.4.1.260)
   enzyme: dolichyl-P-Man:Man7GlcNAc2-PP-dolichol alpha-1,6-mannosyltransferase, encoded by Migut.B01508, Migut.B01510
13. α-D-Man-a-(1→2)-α-D-Man-(1→2)-α-D-Man-(1→3)-[α-D-Man-(1→2)-α-D-Man-(1→3)-[α-D-Man-(1→6)]-α-D-Man-(1→6)]-β-D-Man-(1→4)-β-D-GlcNAc-(1→4)-α-D-GlcNAc-diphosphodolichol + a dolichyl β-D-mannosyl phosphate => α-D-Man-(1→2)-α-D-Man-(1→2)-α-D-Man-(1→3)-[α-D-Man-(1→2)-α-D-Man-(1→3)-[α-D-Man-(1→2)-α-D-Man-(1→6)]-α-D-Man-(1→6)]-β-D-Man-(1→4)-β-D-GlcNAc-(1→4)-α-D-GlcNAc-diphosphodolichol + a dolichyl phosphate + H+ (EC 2.4.1.261)
   enzyme: (mannosyl)8-(N-acetylglucosaminyl)2-diphosphodolichol:dolichyl beta-D-mannosyl phosphate mannosyl transferase, encoded by Migut.K00275, Migut.H01992
14. a dolichyl phosphate + UDP-α-D-glucose => a dolichyl β-D-glucosyl phosphate + UDP (EC 2.4.1.117)
   enzyme: UDP-glucose:dolichyl-phosphate glucosyltransferase, encoded by Migut.F01510
15. a dolichyl β-D-glucosyl phosphate [in] => a dolichyl β-D-glucosyl phosphate [out]
   no enzyme is linked to this step in the database
16. α-D-Man-(1→2)-α-D-Man-(1→2)-α-D-Man-(1→3)-[α-D-Man-(1→2)-α-D-Man-(1→3)-[α-D-Man-(1→2)-α-D-Man-(1→6)]-α-D-Man-(1→6)]-β-D-Man-(1→4)-β-D-GlcNAc-(1→4)-α-D-GlcNAc-diphosphodolichol + a dolichyl β-D-glucosyl phosphate => α-D-Glc-(1→3)-α-D-Man-(1→2)-α-D-Man-(1→2)-α-D-Man-(1→3)-[α-D-Man-(1→2)-α-D-Man-(1→3)-[α-D-Man-(1→2)-α-D-Man-(1→6)]-α-D-Man-(1→6)]-β-D-Man-(1→4)-β-D-GlcNAc-(1→4)-α-D-GlcNAc-diphosphodolichol + a dolichyl phosphate + H+ (EC 2.4.1.267)
   enzyme: (mannosyl)9-(N-acetylglucosaminyl)2-diphosphodolichol glucosyltransferase, encoded by Migut.H00210
   follows step 13
17. α-D-Glc-(1→3)-α-D-Man-(1→2)-α-D-Man-(1→2)-α-D-Man-(1→3)-[α-D-Man-(1→2)-α-D-Man-(1→3)-[α-D-Man-(1→2)-α-D-Man-(1→6)]-α-D-Man-(1→6)]-β-D-Man-(1→4)-β-D-GlcNAc-(1→4)-α-D-GlcNAc-diphosphodolichol + a dolichyl β-D-glucosyl phosphate => α-D-Glc-(1→3)-α-D-Glc-(1→3)-α-D-Man-(1→2)-α-D-Man-(1→2)-α-D-Man-(1→3)-[α-D-Man-(1→2)-α-D-Man-(1→3)-[α-D-Man-(1→2)-α-D-Man-(1→6)]-α-D-Man-(1→6)]-β-D-Man-(1→4)-β-D-GlcNAc-(1→4)-α-D-GlcNAc-diphosphodolichol + a dolichyl phosphate + H+ (EC 2.4.1.265)
   no enzyme is linked to this step in the database
18. α-D-Glc-(1→3)-α-D-Glc-(1→3)-α-D-Man-(1→2)-α-D-Man-(1→2)-α-D-Man-(1→3)-[α-D-Man-(1→2)-α-D-Man-(1→3)-[α-D-Man-(1→2)-α-D-Man-(1→6)]-α-D-Man-(1→6)]-β-D-Man-(1→4)-β-D-GlcNAc-(1→4)-α-D-GlcNAc-diphosphodolichol + a dolichyl β-D-glucosyl phosphate => α-D-Glc-(1→2)-α-D-Glc-(1→3)-α-D-Glc-(1→3)-α-D-Man-(1→2)-α-D-Man-(1→2)-α-D-Man-(1→3)-[α-D-Man-(1→2)-α-D-Man-(1→3)-[α-D-Man-(1→2)-α-D-Man-(1→6)]-α-D-Man-(1→6)]-β-D-Man-(1→4)-β-D-GlcNAc-(1→4)-α-D-GlcNAc-diphosphodolichol + a dolichyl phosphate + H+ (EC 2.4.1.256)
   enzyme: dolichyl-P-Glc:Glc2Man9GlcNAc2-PP-dolichol alpha-1,2-glucosyltransferase, encoded by Migut.J00332
19. α-D-Glc-(1→2)-α-D-Glc-(1→3)-α-D-Glc-(1→3)-α-D-Man-(1→2)-α-D-Man-(1→2)-α-D-Man-(1→3)-[α-D-Man-(1→2)-α-D-Man-(1→3)-[α-D-Man-(1→2)-α-D-Man-(1→6)]-α-D-Man-(1→6)]-β-D-Man-(1→4)-β-D-GlcNAc-(1→4)-α-D-GlcNAc-diphosphodolichol + a [protein]-L-asparagine => a dolichyl diphosphate + Glc3Man9(GlcNAc)2-[protein] [in] + H+ [in] (EC 2.4.99.18)
   no enzyme is linked to this step in the database

Genes (12): Migut.N00707, Migut.M00660, Migut.H02002, Migut.F00664, Migut.D00196, Migut.K00275, Migut.H01992, Migut.B01508, Migut.B01510, Migut.F01510, Migut.H00210, Migut.J00332

Pathway name: protein N-glycosylation initial phase (eukaryotic)

Identifier: MANNOSYL-CHITO-DOLICHOL-BIOSYNTHESIS
Synonyms: mannosyl-chito-dolichol biosynthesis; eukaryotic N-linked glycosylation initial steps; dolichyl-diphosphooligosaccharide biosynthesis and attachment
Pathway class: Oligosaccharide Biosynthesis; Protein Glycosylation
Linked pathways: Glc3Man9(GlcNAc)2-[protein] -> protein N-glycosylation (yeast) processing in the ER; UDP-α-D-glucose -> UDP-α-D-glucose biosynthesis I; GDP-α-D-mannose -> GDP-mannose biosynthesis; a dolichyl phosphate -> dolichol and dolichyl phosphate biosynthesis
Evidence in the reference record: experimental
References: PMID 11278778, 10336995, 9878760, 16100113, 15615718, 8472892, 3896128

Summary (from the reference record of this pathway):
General Information: Eukaryotes synthesize asparagine-linked glycans using the lipid-linked precursor, dolichyl-diphosphooligosaccharide. Animals, plants, most fungi, Dictyostelium discoideum (slime mold), and Euglena gracilis use this tetradecasaccharide (14-sugar) precursor, although other protists glycosylate the precursor differently [PMID 15665075, 6088086]. The pathway for N-glycosylation is highly conserved. There is sequence similarity between some of the eukaryotic glycosyltransferases and bacterial transferases involved in murein and lipopolysaccharide biosynthesis. In addition, an N-linked protein glycosylation pathway similar to eukaryotes is found in the archaea (reviewed in [PMID 9878760]). The biosynthetic pathway for this lipid-linked precursor begins with the phosphorylation of dolichol, followed by stepwise addition of sugar residues to form the product dolichyl-diphosphooligosaccharide. This pathway is of particular interest in humans, because defects in the glycosyltransferases involved lead to congenital disorders of glycosylation. The genetic analysis of this pathway in a model organism, the budding yeast Saccharomyces cerevisiae, has helped to elucidate the molecular basis of these disorders (reviewed in [PMID 11306275]). Note that in plants, little information is known concerning the biosynthesis of dolichols [PMID 15336563]. Dolichyl phosphate is the essential carrier lipid for glycosyl residues. Each of the glycosyl residues is added by a specific glycosyltransferase, although not all have been defined [PMID 10517826]. Reactions in this pathway without defined or putative enzymes are indicated as hypothetical. The substrate specificity of these enzymes results in a highly ordered assembly of glycosyl residues [PMID 10336995]. Very little information regarding this pathway is available for the species Arabidopsis thaliana.
